Pseudomonas sp. 29A
===================

Carbohydrate-active enzymes of this genome, by CAZy family (locus or protein name [GenBank protein]).
Taxonomy ID: 2759706
Lineage: cellular organisms; Bacteria; Pseudomonadati; Pseudomonadota; Gammaproteobacteria; Pseudomonadales; Pseudomonadaceae; Pseudomonas; unclassified Pseudomonas
Glycoside Hydrolases (GH) in 36 proteins; GlycosylTransferases (GT) in 51 proteins; Polysaccharide Lyases (PL) in 3 proteins; Carbohydrate Esterases (CE) in 4 proteins; Auxiliary Activitys (AA) in 1 proteins; Carbohydrate-Binding Modules (CBM) in 8 proteins

GH3 (2): H3303_08070 (BglX) [QMW11596.1]; H3303_21300 (NagZ) [QMW08400.1]
GH13 (4): H3303_16645 [QMW07517.1]; H3303_16640 (TreS) [QMW07516.1]; H3303_16585 [QMW07505.1]; H3303_25345 (TreC) [QMW09157.1]
GH15 (1): H3303_11055 [QMW12166.1]
GH17 (1): H3303_09830 [QMW11933.1]
GH17+GT2 (1): H3303_06960 [QMW11381.1]
GH18 (1): H3303_19510 [QMW08062.1]
GH19 (2): H3303_05310 [QMW11065.1]; H3303_07420 [QMW11470.1]
GH23 (4): H3303_06500 (MltF) [QMW11293.1]; H3303_22360 [QMW08597.1]; H3303_21365 [QMW08413.1]; H3303_12000 [QMW12340.1]
GH23+CBM50+CBM50 (1): H3303_18325 [QMW07840.1]
GH28 (1): H3303_11840 [QMW12308.1]
GH32 (1): H3303_15975 [QMW07388.1]
GH33 (1): H3303_17040 [QMW07590.1]
GH50 (1): H3303_07725 [QMW11528.1]
GH73 (1): H3303_09295 (FlgJ) [QMW11828.1]
GH77 (1): H3303_16580 (MalQ) [QMW07504.1]
GH102 (1): H3303_28900 [QMW09819.1]
GH103 (2): H3303_27305 [QMW09516.1]; H3303_27340 (MltB) [QMW09522.1]
GH186 (2): H3303_03045 [QMW10631.1]; H3303_06700 [QMW11333.1]
GHnc (4): H3303_21170 [QMW08375.1]; H3303_15010 [QMW12899.1]; H3303_22990 (MltG) [QMW08717.1]; H3303_27335 [QMW09521.1]
GT2 (16): H3303_16615 [QMW07511.1]; H3303_16075 (ArnC) [QMW07406.1]; H3303_01960 (PgaC) [QMW10428.1]; H3303_12210 [QMW12380.1]; H3303_03540 [QMW10729.1]; H3303_08535 [QMW12956.1]; H3303_22535 [QMW08630.1]; H3303_22475 [QMW13057.1]; H3303_22495 [QMW08623.1]; H3303_09350 [QMW11839.1]; H3303_03350 [QMW10691.1]; H3303_08555 [QMW11687.1]; H3303_22510 [QMW08626.1]; H3303_06295 [QMW11252.1]; H3303_12215 [QMW12381.1]; H3303_03050 (MdoH) [QMW10632.1]
GT2+GT2+GTnc (1): H3303_09310 [QMW11831.1]
GT4 (12): H3303_12225 [QMW12383.1]; H3303_00915 [QMW10227.1]; H3303_00885 [QMW10221.1]; H3303_03505 [QMW10722.1]; H3303_22505 (fragment) [QMW08625.1]; H3303_00880 [QMW10220.1]; H3303_00925 [QMW10229.1]; H3303_21155 [QMW08372.1]; H3303_24515 [QMW08999.1]; H3303_05920 [QMW11180.1]; H3303_00920 [QMW10228.1]; H3303_08325 [QMW12955.1]
GT5 (1): H3303_16570 (GlgA) [QMW07502.1]
GT9 (2): H3303_03495 (WaaF) [QMW10720.1]; H3303_03500 (WaaC) [QMW10721.1]
GT19 (1): H3303_07080 (LpxB) [QMW11405.1]
GT28 (1): H3303_25825 (MurG) [QMW09245.1]
GT30 (1): H3303_03615 (WaaA) [QMW10744.1]
GT35 (1): H3303_02935 [QMW10610.1]
GT44 (2): H3303_04255 [QMW10867.1]; H3303_04260 [QMW10868.1]
GT51 (3): H3303_26470 (MrcB) [QMW09360.1]; H3303_03200 [QMW10661.1]; H3303_29215 (MtgA) [QMW09881.1]
GT83 (2): H3303_16090 (ArnT) [QMW07409.1]; H3303_16040 (ArnT) [QMW07400.1]
GT104 (1): H3303_22260 (EarP) [QMW08577.1]
GT119 (2): H3303_25830 (FtsW) [QMW13081.1]; H3303_27345 (RodA) [QMW13095.1]
GT121 (1): H3303_12220 [QMW12382.1]
GTnc (2): H3303_15065 [QMW12910.1]; H3303_09375 (PseG) [QMW11844.1]
PL1 (1): H3303_11775 [QMW12295.1]
PL5 (1): H3303_06265 [QMW11246.1]
PL7 (1): H3303_28830 [QMW09805.1]
CE4 (1): H3303_10350 (PuuE) [QMW12030.1]
CE4+GH153 (1): H3303_01955 (PgaB) [QMW10427.1]
CE9 (1): H3303_06545 (NagA) [QMW11302.1]
CE11 (1): H3303_25795 [QMW09239.1]
AA10 (1): H3303_19515 [QMW08063.1]
CBM48+GH13 (3): H3303_16595 (GlgX) [QMW07507.1]; H3303_16575 (TreZ) [QMW07503.1]; H3303_16635 (GlgB) [QMW07515.1]
CBM50 (4): H3303_07165 [QMW11420.1]; H3303_03775 [QMW10776.1]; H3303_01160 [QMW10276.1]; H3303_02510 (LysM) [QMW10530.1]